Pathway: Cysteine and methionine metabolism - Psychromicrobium lacuslunae
KEGG pathway ari00270
Organism: Psychromicrobium lacuslunae (Prokaryotes > Bacteria > Actinomycetota > Psychromicrobium)
Derived from the reference map by orthology, which does not show that the pathway is active here.
Class: Metabolism > Amino acid metabolism

## Methionine biosynthesis, aspartate => homoserine => methionine (module M00017, complete in this genome)
Step 1: L-Aspartate => 4-Phospho-L-aspartate. ATP + L-Aspartate <=> ADP + 4-Phospho-L-aspartate (R00480, EC 2.7.2.4). Catalysed by aspartate kinase: UM93_15520.
Step 2: 4-Phospho-L-aspartate => L-Aspartate 4-semialdehyde. L-Aspartate 4-semialdehyde + Orthophosphate + NADP+ <=> 4-Phospho-L-aspartate + NADPH + H+ (R02291, EC 1.2.1.11). Catalysed by aspartate-semialdehyde dehydrogenase: UM93_10070.
Step 3: L-Aspartate 4-semialdehyde <=> L-Homoserine. L-Homoserine + NAD+ <=> L-Aspartate 4-semialdehyde + NADH + H+ (R01773, EC 1.1.1.3). Catalysed by homoserine dehydrogenase: UM93_07220. Alternatively: L-Homoserine + NADP+ <=> L-Aspartate 4-semialdehyde + NADPH + H+ (R01775, EC 1.1.1.3). Catalysed by homoserine dehydrogenase: UM93_07220.
Step 4: L-Homoserine <=> O-Succinyl-L-homoserine. Succinyl-CoA + L-Homoserine <=> CoA + O-Succinyl-L-homoserine (R01777, EC 2.3.1.46). Catalysed by homoserine O-acetyltransferase/O-succinyltransferase: UM93_07940.
Step 5: O-Succinyl-L-homoserine => L-Cystathionine. O-Succinyl-L-homoserine + L-Cysteine <=> L-Cystathionine + Succinate (R03260, EC 2.5.1.48). Catalysed by cystathionine gamma-synthase: UM93_15935, UM93_10425.
Step 6: From the product of step 3: L-Homoserine => O-Phospho-L-homoserine. ATP + L-Homoserine <=> ADP + O-Phospho-L-homoserine (R01771, EC 2.7.1.39). Catalysed by homoserine kinase: UM93_07210.
Step 7: O-Phospho-L-homoserine => L-Cystathionine. Reaction R13363. No gene is listed for this step.
Step 8: L-Cystathionine => L-Homocysteine. L-Cystathionine + H2O <=> L-Homocysteine + Ammonia + Pyruvate (R01286, EC 4.4.1.13). Catalysed by cysteine-S-conjugate beta-lyase: UM93_12165.
Step 9: L-Homocysteine => L-Methionine. 5-Methyltetrahydropteroyltri-L-glutamate + L-Homocysteine <=> Tetrahydropteroyltri-L-glutamate + L-Methionine (R04405, EC 2.1.1.14). Catalysed by 5-methyltetrahydropteroyltriglutamate--homocysteine methyltransferase: UM93_05485.

## Cysteine biosynthesis, serine => cysteine (module M00021, complete in this genome)
Step 1: L-Serine <=> O-Acetyl-L-serine. L-Serine + Acetyl-CoA <=> O-Acetyl-L-serine + CoA (R00586, EC 2.3.1.30). Catalysed by serine O-acetyltransferase: UM93_06080.
Step 2: O-Acetyl-L-serine + Hydrogen sulfide => L-Cysteine. O-Acetyl-L-serine + Hydrogen sulfide <=> L-Cysteine + Acetate (R00897, EC 2.5.1.47). Catalysed by cysteine synthase: UM93_07300, UM93_06075.

## Methionine degradation (module M00035, partly present)
Step 1: L-Methionine => S-Adenosyl-L-methionine. Orthophosphate + Diphosphate + S-Adenosyl-L-methionine <=> ATP + L-Methionine + H2O (R00177, EC 2.5.1.6). Catalysed by S-adenosylmethionine synthetase: UM93_04760.
Step 2: S-Adenosyl-L-methionine => S-Adenosyl-L-homocysteine. Reaction R04858. No gene is listed for this step.
Step 3: S-Adenosyl-L-homocysteine => L-Homocysteine. S-Adenosyl-L-homocysteine + H2O <=> Adenosine + L-Homocysteine (R00192, EC 3.13.2.1). Catalysed by adenosylhomocysteinase: UM93_00605.
Step 4: L-Serine + L-Homocysteine => L-Cystathionine. L-Serine + L-Homocysteine <=> L-Cystathionine + H2O (R01290, EC 4.2.1.22). Catalysed by cystathionine beta-synthase: UM93_10430, UM93_16065.

## Further reactions
  5'-Methylthioadenosine => S-Methyl-5-thio-D-ribose 1-phosphate. 5'-Methylthioadenosine + Orthophosphate <=> Adenine + S-Methyl-5-thio-D-ribose 1-phosphate (R01402, EC 2.4.2.28). Catalysed by 5'-methylthioadenosine phosphorylase: UM93_01675; purine-nucleoside/S-methyl-5'-thioadenosine phosphorylase / adenosine deaminase: UM93_02885.
  L-Methionine => Methanethiol. L-Methionine + H2O <=> Methanethiol + Ammonia + 2-Oxobutanoate (R00654, EC 4.4.1.11). Catalysed by methionine-gamma-lyase: UM93_11600.
  Methanethiol => L-Methionine. O-Acetyl-L-homoserine + Methanethiol <=> L-Methionine + Acetate (R00651, EC 2.5.1.49). Catalysed by O-acetylhomoserine (thiol)-lyase: UM93_12395, UM93_07945.
  L-Homoserine => O-Acetyl-L-homoserine. Acetyl-CoA + L-Homoserine <=> CoA + O-Acetyl-L-homoserine (R01776, EC 2.3.1.31). Catalysed by homoserine O-acetyltransferase/O-succinyltransferase: UM93_07940.
  O-Acetyl-L-homoserine => L-Homocysteine. O-Acetyl-L-homoserine + Hydrogen sulfide <=> L-Homocysteine + Acetate (R01287, EC 2.5.1.49). Catalysed by O-acetylhomoserine (thiol)-lyase: UM93_12395, UM93_07945.
  O-Acetyl-L-homoserine => L-Homocysteine. O-Acetyl-L-homoserine + Thiosulfate + Thioredoxin + H+ <=> L-Homocysteine + Sulfite + Thioredoxin disulfide + Acetate (R02026). Catalysed by cystathionine gamma-synthase: UM93_15935, UM93_10425; O-acetylhomoserine (thiol)-lyase: UM93_12395, UM93_07945.
  O-Acetyl-L-homoserine => L-Cystathionine. O-Acetyl-L-homoserine + L-Cysteine <=> L-Cystathionine + Acetate (R03217, EC 2.5.1.48). Catalysed by cystathionine gamma-synthase: UM93_15935, UM93_10425.
  O-Succinyl-L-homoserine => 2-Oxobutanoate. O-Succinyl-L-homoserine + H2O <=> 2-Oxobutanoate + Succinate + Ammonia (R00999, EC 2.5.1.48). Catalysed by cystathionine gamma-synthase: UM93_15935, UM93_10425.
  2-Oxobutanoate <=> (S)-2-Aminobutanoate. (S)-2-Aminobutanoate + 2-Oxoglutarate <=> 2-Oxobutanoate + L-Glutamate (R10991, EC 2.6.1.42). Catalysed by branched-chain amino acid aminotransferase: UM93_06470.
  O-Succinyl-L-homoserine => L-Homocysteine. O-Succinyl-L-homoserine + Hydrogen sulfide <=> L-Homocysteine + Succinate (R01288, EC 2.5.1.48, 2.5.1.-). Catalysed by cystathionine gamma-synthase: UM93_15935, UM93_10425; O-succinylhomoserine sulfhydrylase: UM93_11800.
  L-Cysteine <=> Pyruvate. L-Cysteine + H2O <=> Hydrogen sulfide + Pyruvate + Ammonia (R00782, EC 4.4.1.13). Catalysed by cysteine-S-conjugate beta-lyase: UM93_12165.
  3-Sulfino-L-alanine => 3-Sulfinylpyruvate. 3-Sulfino-L-alanine + 2-Oxoglutarate <=> 3-Sulfinylpyruvate + L-Glutamate (R02619, EC 2.6.1.1). Catalysed by aspartate aminotransferase: UM93_01530, UM93_09975.
  Mercaptopyruvate => Pyruvate. Mercaptopyruvate + Thioredoxin <=> Hydrogen sulfide + Pyruvate + Thioredoxin disulfide (R03105, EC 2.8.1.2). Catalysed by thiosulfate/3-mercaptopyruvate sulfurtransferase: UM93_07295, UM93_03425.
  L-Cysteine <=> Mercaptopyruvate. L-Cysteine + 2-Oxoglutarate <=> Mercaptopyruvate + Glutamate (R00896, EC 2.6.1.1). Catalysed by aspartate aminotransferase: UM93_01530, UM93_09975.
  L-Cysteate <=> 3-Sulfopyruvate. L-Cysteate + 2-Oxoglutarate <=> 3-Sulfopyruvate + L-Glutamate (R02433, EC 2.6.1.1). Catalysed by aspartate aminotransferase: UM93_01530, UM93_09975.
  L-Cystine => Thiocysteine. L-Cystine + H2O <=> Pyruvate + Ammonia + Thiocysteine (R02408, EC 4.4.1.13). Catalysed by cysteine-S-conjugate beta-lyase: UM93_12165.
  L-Serine => Dehydroalanine. L-Serine <=> Dehydroalanine + H2O (R00590, EC 4.3.1.17). Catalysed by L-serine dehydratase: UM93_09385.
  O-Phospho-L-serine <=> 3-Phosphonooxypyruvate. O-Phospho-L-serine + 2-Oxoglutarate <=> 3-Phosphonooxypyruvate + L-Glutamate (R04173, EC 2.6.1.52). Catalysed by phosphoserine aminotransferase: UM93_16330.
  3-Phosphonooxypyruvate <=> 3-Phospho-D-glycerate. 3-Phospho-D-glycerate + NAD+ <=> 3-Phosphonooxypyruvate + NADH + H+ (R01513, EC 1.1.1.95). Catalysed by D-3-phosphoglycerate dehydrogenase / 2-oxoglutarate reductase: UM93_06515.
  O-Phospho-L-serine => L-Cysteine. O-Phospho-L-serine + Hydrogen sulfide <=> L-Cysteine + Orthophosphate (R07274, EC 2.5.1.47). Catalysed by cysteine synthase: UM93_07300, UM93_06075.
  (2R)-3-Sulfolactate <=> 3-Sulfopyruvate. (2R)-3-Sulfolactate + NAD+ <=> 3-Sulfopyruvate + NADH + H+ (R07136, EC 1.1.1.37). Catalysed by malate dehydrogenase: UM93_01555.

## Modules complete in this genome
  Cysteine biosynthesis, serine => cysteine (M00021)
  Methionine biosynthesis, aspartate => homoserine => methionine (M00017)
